GDP-L-fucose biosynthesis I (from GDP-D-mannose)

Organism: Vigna angularis
Source: Plant Reactome R-VAN-1119620

Inferred computationally, by protein orthology, from the curated rice pathway; names of forms and residue numbers follow that pathway's proteins.

Part of: Carbohydrate metabolism

Steps in order:

1. GDP-mannose 4,6-dehydratase
Inputs: GDP-Man [cytosol]
Outputs: H2O [cytosol] + GDP-4-dehydro-6-deoxy-D-mannose [cytoplasm]
Enzyme or catalyst: GDP-mannose 4,6-dehydratase [Golgi membrane], GDP-mannose 4,6-dehydratase activity (EC 4.2.1.47)
Where:
  GDP-Man = GDP-alpha-D-mannose(2-)
  GDP-4-dehydro-6-deoxy-D-mannose = GDP-4-dehydro-6-deoxy-alpha-D-mannose
  GDP-mannose 4,6-dehydratase = any of LR48_Vigan102s006000, LOC108321571, Homologues of NAD dependent epimerase/dehydratase family protein (LOC_OS08G03570.1), Homologues of NAD dependent epimerase/dehydratase family domain containing protein (LOC_OS03G16980.1), LOC108319665, Homologues of UEL-1, Homologues of NAD dependent epimerase/dehydratase family domain containing protein (LOC_OS03G17000.1), LR48_Vigan09g017800
  Homologues of NAD dependent epimerase/dehydratase family protein (LOC_OS08G03570.1) = any of LR48_Vigan01g042600, LR48_Vigan564s002100, LOC108343458, LR48_Vigan564s001700
  Homologues of NAD dependent epimerase/dehydratase family domain containing protein (LOC_OS03G16980.1) = any of LOC108334393, LOC108319614
  Homologues of UEL-1 = any of LR48_Vigan564s002100, LR48_Vigan01g042600, LR48_Vigan564s001700, LOC108343458
  Homologues of NAD dependent epimerase/dehydratase family domain containing protein (LOC_OS03G17000.1) = any of LR48_Vigan07g232900, LOC108341842
Next: step 2

2. GDP-L-fucose synthase
Inputs: NADPH [cytosol] + GDP-4-dehydro-6-deoxy-D-mannose [cytoplasm]
Outputs: NADP+ [cytosol] + GDP-Fuc [cytosol]
Enzyme or catalyst: LR48_Vigan11g032100 [cytosol], GDP-L-fucose synthase activity (EC 1.1.1.271)
Where:
  GDP-Fuc = GDP-L-fucose

Participating genes (13): LOC108319614, LOC108319665, LOC108321571, LOC108334393, LOC108341842, LOC108343458, LR48_Vigan01g042600, LR48_Vigan07g232900, LR48_Vigan09g017800, LR48_Vigan102s006000, LR48_Vigan11g032100, LR48_Vigan564s001700, LR48_Vigan564s002100